Biosynthesis of unsaturated fatty acids in Meleagris gallopavo
Subsystem of Path2Models BMID000000140345, a genome-scale metabolic model of Meleagris gallopavo. It holds 29 reactions and 23 genes.
The model assigns no subsystems; reactions are grouped by the KEGG pathway of their KEGG reaction, so a group may be only a fragment of its pathway. Arrows are two-way because the pipeline did not curate directions.

reaction | equation | compartment | EC | gene rule | PMID
MNXR1988_i: Palmitoyl-CoA hydrolase | H2O + palmitoyl-CoA <-> H(+) + palmitate + CoA | intracellular | 3.1.2.2, 3.1.2.22 | PPT1 or LOC100539658 or LOC100545577 or LOC100545577 or ACOT7 or ACSL4 or ACSBG2 or ACSL1 or ACSL5 or ACSL6 or ACSBG1 | -
MNXR60588_i: R07953 | CoA + (6Z,9Z,12Z,15Z,18Z)-3-Oxotetracosapenta-6,9,12,15,18-enoyl-CoA <-> acetyl-CoA(4-) + (4Z,7Z,10Z,13Z,16Z)-Docosapentaenoyl-CoA | intracellular | 2.3.1.16 | ACAA1 | -
MNXR60579_i: R07937 | CoA + (6Z,9Z,12Z,15Z,18Z,21Z)-3-Oxotetracosahexa-6,9,12,15,18,21-enoyl-CoA <-> acetyl-CoA(4-) + (4Z,7Z,10Z,13Z,16Z,19Z)-Docosahexaenoyl-CoA | intracellular | 2.3.1.16, 2.8.3.8 | ACAA1 | -
MNXR60683_i: R08180 | H2O + (4Z,7Z,10Z,13Z,16Z,19Z)-Docosahexaenoyl-CoA <-> 2 H(+) + CoA + (4Z,7Z,10Z,13Z,16Z,19Z)-docosahexaenoate | intracellular | 3.1.2.1, 3.1.2.2 | LOC100545577 or LOC100545577 or ACOT7 | -
MNXR44312_i: R07952 | H(+) + NADH(2-) + (6Z,9Z,12Z,15Z,18Z)-3-Oxotetracosapenta-6,9,12,15,18-enoyl-CoA <-> NAD(+) + (6Z,9Z,12Z,15Z,18Z)-3-Hydroxytetracosapenta-6,9,12,15,18-enoyl-CoA | intracellular | 1.1.1.211 | HADHA | -
MNXR44311_i: R07951 | H2O + (2E,6Z,9Z,12Z,15Z,18Z)-Tetracosahexa-2,6,9,12,15,18-enoyl-CoA <-> (6Z,9Z,12Z,15Z,18Z)-3-Hydroxytetracosapenta-6,9,12,15,18-enoyl-CoA | intracellular | 4.2.1.- | HADHA | -
MNXR1839_i: R07765 | H(+) + NADH(2-) + (2E)-Octadecenoyl-[acp] <-> Octadecanoyl-[acyl-carrier protein] + NAD(+) | intracellular | 1.3.1.93 | PECR or LOC100545685 | -
MNXR59480_i: Acyl-[acyl-carrier-protein],hydrogen-donor:oxygen oxidoreductase | Oleoyl-[acyl-carrier protein] + 2 H2O + an oxidized electron acceptor <-> Octadecanoyl-[acyl-carrier protein] + AH2 + dioxygen | intracellular | 1.14.19.2 | SCD5 or SCD | -
MNXR60577_i: R07933 | AH2 + dioxygen + α-linolenoyl-CoA <-> (6Z,9Z,12Z,15Z)-octadecatetraenoyl-CoA + 2 H2O + an oxidized electron acceptor | intracellular | 1.14.19.3 | LOC100549977 | -
MNXR59541_i: Linoleoyl-CoA, hydrogen-donor:oxygen oxidoreductase | 2 H2O + gamma-linolenoyl-CoA(4-) + an oxidized electron acceptor <-> AH2 + dioxygen + linoleoyl-CoA(4-) | intracellular | 1.14.19.3 | LOC100549977 | -
MNXR17904_i: Linoleoyl-CoA hydrolase | H2O + linoleoyl-CoA(4-) <-> H(+) + CoA + linoleate | intracellular | 3.1.2.-, 3.1.2.2 | LOC100545577 or LOC100545577 or ACOT7 | -
MNXR14994_i: steroyl-CoA,hydrogen-donor:oxygen oxidoreductase | 2 H(+) + 2 ferrocytochrome b5 + stearoyl-CoA(4-) + dioxygen <-> 2 ferricytochrome b5 + 2 H2O + oleoyl-CoA(4-) | intracellular | 1.14.19.1 | SCD5 or SCD | -
MNXR1991_i: Oleoyl-CoA hydrolase | H2O + oleoyl-CoA(4-) <-> H(+) + CoA + oleate | intracellular | 3.1.2.-, 3.1.2.2, 3.1.2.20 | LOC100545577 or LOC100545577 or ACOT7 | -
MNXR44303_i: R07936 | H(+) + NADH(2-) + (6Z,9Z,12Z,15Z,18Z,21Z)-3-Oxotetracosahexa-6,9,12,15,18,21-enoyl-CoA <-> NAD(+) + (6Z,9Z,12Z,15Z,18Z,21Z)-3-Hydroxytetracosahexa-6,9,12,15,18,21- enoyl-CoA | intracellular | 1.1.1.211 | HADHA | -
MNXR44302_i: R07935 | H2O + (2E,6Z,9Z,12Z,15Z,18Z,21Z)-Tetracosahepta-2,6,9,12,15,18,21-enoyl- CoA <-> (6Z,9Z,12Z,15Z,18Z,21Z)-3-Hydroxytetracosahexa-6,9,12,15,18,21- enoyl-CoA | intracellular | 4.2.1.-, 4.2.1.74 | HADHA | -
MNXR60587_i: R07950 | FAD + (6Z,9Z,12Z,15Z,18Z)-Tetracosapentaenoyl-CoA <-> FADH2 + (2E,6Z,9Z,12Z,15Z,18Z)-Tetracosahexa-2,6,9,12,15,18-enoyl-CoA | intracellular | 1.3.3.6 | ACOX3 or ACOX1 | -
MNXR17903_i: Icosanoyl-CoA hydrolase | H(+) + CoA + arachidate <-> icosanoyl-CoA(4-) + H2O | intracellular | 3.1.2.2 | LOC100539658 or LOC100545577 or LOC100545577 or ACOT7 | -
MNXR10705_i: R08183 | H2O + arachidonoyl-CoA(4-) <-> H(+) + CoA + arachidonate | intracellular | 3.1.2.2, 3.1.2.20 | LOC100545577 or LOC100545577 or ACOT7 | -
MNXR60684_i: R08182 | H(+) + CoA + all-cis-icosa-8,11,14-trienoate <-> dihomo γ-linolenoyl-CoA + H2O | intracellular | 3.1.2.2 | LOC100545577 or LOC100545577 or ACOT7 | -
MNXR17908_i: R08181 | H2O + gamma-linolenoyl-CoA(4-) <-> H(+) + CoA + gamma-linolenate | intracellular | 3.1.2.2 | LOC100545577 or LOC100545577 or ACOT7 | -
MNXR60682_i: R08179 | H(+) + CoA + all-cis-5,8,11,14,17-icosapentaenoate <-> eicosapentaenoyl-CoA + H2O | intracellular | 3.1.2.2 | LOC100545577 or LOC100545577 or ACOT7 | -
MNXR60681_i: R08178 | H2O + α-linolenoyl-CoA <-> H(+) + CoA + alpha-linolenate | intracellular | 3.1.2.2 | LOC100545577 or LOC100545577 or ACOT7 | -
MNXR60503_i: R07758 | H(+) + malonyl-CoA(5-) + palmitoyl-CoA <-> CoA + CO(2) + 3-oxooctadecanoyl-CoA(4-) | intracellular | 2.3.1.199 | ELOVL6 | -
MNXR36453_i: R07762 | CO(2) + 3-Oxostearoyl-[acp] + holo-[acyl-carrier protein] <-> carboxyacetyl-[acyl-carrier protein] + palmitoyl-[acyl-carrier protein] | intracellular | 2.3.1.179, 2.3.1.199, 2.3.1.41 | OXSM or ELOVL6 | -
MNXR55317_i: R07760 | H2O + trans-2-octadecenoyl-CoA(4-) <-> 3-hydroxyoctadecanoyl-CoA(4-) | intracellular | 4.2.1.-, 4.2.1.134, 4.2.1.17, 4.2.1.74 | HACD1 or HACD2 | -
MNXR148_i: R07764 | H2O + (2E)-Octadecenoyl-[acp] <-> 3-Hydroxyoctadecanoyl-[acp] | intracellular | 4.2.1.134 | HACD1 or HACD2 | -
MNXR60505_i: R07761 | H(+) + NADPH + trans-2-octadecenoyl-CoA(4-) <-> stearoyl-CoA(4-) + NADP(+) | intracellular | 1.3.1.-, 1.3.1.38 | PECR or LOC100545685 | -
MNXR1990_i: Stearoyl-CoA hydrolase | H2O + stearoyl-CoA(4-) <-> H(+) + CoA + stearate | intracellular | 3.1.2.2, 3.1.2.20 | LOC100539658 or LOC100545577 or LOC100545577 or ACOT7 | -
MNXR60578_i: R07934 | FAD + (6Z,9Z,12Z,15Z,18Z,21Z)-Tetracosahexaenoyl-CoA <-> FADH2 + (2E,6Z,9Z,12Z,15Z,18Z,21Z)-Tetracosahepta-2,6,9,12,15,18,21-enoyl- CoA | intracellular | 1.3.3.6 | ACOX3 or ACOX1 | -

Genes: OXSM, ELOVL6, PPT1, LOC100539658, LOC100545577, ACOT7, ACSL4, ACSBG2, ACSL1, ACSL5, ACSL6, ACSBG1, ACAA1, HADHA, ACOX3, ACOX1, HACD1, HACD2, PECR, LOC100545685, SCD5, SCD, LOC100549977